Glutathione metabolism - Tenacibaculum singaporense
KEGG pathway tsig00480
Organism: Tenacibaculum singaporense (Prokaryotes > Bacteria > Bacteroidota > Tenacibaculum)
Projected from a reference pathway through KEGG orthologs, so not all of it need apply to this organism.
Class: Metabolism > Metabolism of other amino acids

Reactions:
* Glutathione => Glutathione disulfide. Hydrogen peroxide + 2 Glutathione <=> Glutathione disulfide + 2 H2O (R00274, EC 1.11.1.9). Catalysed by glutathione peroxidase: D6T69_00260.
* Glutathione => Cys-Gly + L-Glutamate. Glutathione + H2O <=> Cys-Gly + L-Glutamate (R00494, EC 3.4.19.13). Catalysed by gamma-glutamyltranspeptidase / glutathione hydrolase: ggt (D6T69_07360).
* Cys-Gly => Glycine + L-Cysteine. Cys-Gly + H2O <=> L-Cysteine + Glycine (R00899, EC 3.4.11.2, 3.4.13.-). Catalysed by aminopeptidase N: D6T69_09240; dipeptidase D: D6T69_07370.
* Glutathione + L-Amino acid => (5-L-Glutamyl)-L-amino acid + Cys-Gly. Glutathione + L-Amino acid <=> Cys-Gly + (5-L-Glutamyl)-L-amino acid (R01262, EC 2.3.2.2). Catalysed by gamma-glutamyltranspeptidase / glutathione hydrolase: ggt.
* R-S-Glutathione => R-S-Cysteinylglycine + L-Glutamate. R-S-Glutathione + H2O <=> R-S-Cysteinylglycine + L-Glutamate (R03916, EC 2.3.2.2). Catalysed by gamma-glutamyltranspeptidase / glutathione hydrolase: ggt.
* R-S-Cysteinylglycine => S-Substituted L-cysteine + Glycine. R-S-Cysteinylglycine + H2O <=> S-Substituted L-cysteine + Glycine (R04951, EC 3.4.11.2, 3.4.13.-). Catalysed by aminopeptidase N: D6T69_09240; dipeptidase D: D6T69_07370.
* NADP+ => NADPH. Isocitrate + NADP+ <=> 2-Oxoglutarate + CO2 + NADPH + H+ (R00267, EC 1.1.1.42). Catalysed by isocitrate dehydrogenase: D6T69_07335.
